Rhodotorula sp. strain JG-1b (RamanLab/Metabolic-Modelling-of-the-ISS-Microbiome): Fatty Acid Metabolism
Organism: Rhodotorula sp.
15 reactions and 7 genes.
The model file names no subsystems; reactions are grouped by the subsystem or pathway that their identifiers have in BiGG, VMH, KEGG or MetaCyc, so a group may be only a fragment of its pathway.

- H2O + Octadecynoyl-ACP <-> ACP + H+ + octadecadienoate n C182 in the cytosol. fatty acyl ACP hydrolase, encoded by RHOSPDRAFT_19103 and RHOSPDRAFT_17435.
- H2O + Octadecanoyl ACP n C180ACP <-> ACP + H+ + ocdca in the cytosol. fatty acyl ACP hydrolase (EC 3.1.2.14), encoded by RHOSPDRAFT_19103 and RHOSPDRAFT_17435. KEGG R08163.
- 9 H+ + 3 Malonyl-CoA + 6 NADPH + ocdca -> 3 CO2 + 3 CoA + 3 H2O + 6 NADP + tetracosanoate in the cytosol. fatty acid synthase (n-C24:0), lumped reaction, encoded by RHOSPDRAFT_35670 and RHOSPDRAFT_33072. MetaNetX MNXR136016.
- 3 H+ + Malonyl-CoA + 2 NADPH + tetracosanoate -> CO2 + CoA + H2O + hexacosanoate + 2 NADP in the cytosol. fatty acid synthase (n-C26:0), encoded by RHOSPDRAFT_35670 and RHOSPDRAFT_33072. MetaNetX MNXR136015.
- H2O + cis-octadec-11-enoyl-[acyl-carrier protein] <-> ACP + H+ + octadecenoate in the cytosol. fatty acyl ACP hydrolase, encoded by RHOSPDRAFT_19103 and RHOSPDRAFT_17435. KEGG R02814.
- 3-Oxostearoyl-CoA + CoA -> Acetyl-CoA + Palmitoyl-CoA in the z6. acetyl CoA acyltransferase hexadecanoyl CoA peroxisomal (EC 2.3.1.16), encoded by RHOSPDRAFT_30392. MetaNetX MNXR95204.
- H+ + NADPH + O2 + strcoa -> 2 H2O + NADP + Octadecenoyl-CoA in the cytosol. stearoyl-CoA desaturase (n-C18:0CoA -> n-C18:1CoA), encoded by RHOSPDRAFT_10932. MetaNetX MNXR136040.
- H+ + NADPH + O2 + Palmitoyl-CoA -> 2 H2O + Hexadecenoyl-CoA + NADP in the cytosol. Palmitoyl-CoA desaturase (n-C16:0CoA -> n-C16:1CoA), encoded by RHOSPDRAFT_10932. MetaNetX MNXR136041.
- Acetyl-CoA + 8 H+ + 3 Malonyl-CoA + 6 NADPH -> 3 CO2 + 4 CoA + 2 H2O + 6 NADP + octanoate in the cytosol. fatty acid synthase (n-C8:0), lumped reaction, encoded by RHOSPDRAFT_36903 and RHOSPDRAFT_19103 and RHOSPDRAFT_17435. MetaNetX MNXR99416.
- 3 H+ + Malonyl-CoA + 2 NADPH + octanoate -> CO2 + CoA + Decanoate + H2O + 2 NADP in the cytosol. fatty acid synthase (n-C10:0), encoded by RHOSPDRAFT_36903 and RHOSPDRAFT_19103 and RHOSPDRAFT_17435. MetaNetX MNXR136031.
- Decanoate + 3 H+ + Malonyl-CoA + 2 NADPH -> CO2 + CoA + ddca + H2O + 2 NADP in the cytosol. fatty acid synthase (n-C12:0), encoded by RHOSPDRAFT_36903 and RHOSPDRAFT_19103 and RHOSPDRAFT_17435. MetaNetX MNXR136028.
- ddca + 3 H+ + Malonyl-CoA + 2 NADPH -> CO2 + CoA + H2O + 2 NADP + Myristic acid in the cytosol. fatty acid synthase (n-C14:0), encoded by RHOSPDRAFT_36903 and RHOSPDRAFT_19103 and RHOSPDRAFT_17435. MetaNetX MNXR136025.
- 3 H+ + Malonyl-CoA + 2 NADPH + Myristic acid -> CO2 + CoA + H2O + Palmitate + 2 NADP in the cytosol. fatty acid synthase (n-C16:0), encoded by RHOSPDRAFT_36903 and RHOSPDRAFT_19103 and RHOSPDRAFT_17435. MetaNetX MNXR136022.
- 3 H+ + Palmitate + Malonyl-CoA + 2 NADPH -> CO2 + CoA + H2O + 2 NADP + ocdca in the cytosol. fatty acid synthase (n-C18:0), encoded by RHOSPDRAFT_36903 and RHOSPDRAFT_19103 and RHOSPDRAFT_17435. MetaNetX MNXR99402.
- 3-Oxohexacosyl-CoA + CoA -> Acetyl-CoA + tetracosanoyl-CoA (n-C24:0CoA) in the z6. acetyl CoA acyltransferase tetracosanoyl CoA peroxisomal, encoded by RHOSPDRAFT_30392.

Genes: RHOSPDRAFT_36903, RHOSPDRAFT_19103, RHOSPDRAFT_17435, RHOSPDRAFT_35670, RHOSPDRAFT_33072, RHOSPDRAFT_30392, RHOSPDRAFT_10932